EMBL GEMs Shewanella marina JCM 15074: Lipopolysaccharide Biosynthesis / Recycling
Organism: Shewanella marina JCM 15074
39 reactions and 29 genes.
The model file names no subsystems; reactions are grouped by the subsystem or pathway that their identifiers have in BiGG, VMH, KEGG or MetaCyc, so a group may be only a fragment of its pathway.

reaction | equation | compartment | EC | gene rule | PMID
K2L4Aabctex: KDO(2)-lipid IV A transport via ABC system (periplasm to extracellular) | ATP [cytosol] + H2O [cytosol] + KDO(2)-lipid IV(A) [periplasm] => ADP [cytosol] + H+ [cytosol] + Phosphate [cytosol] + KDO(2)-lipid IV(A) [extracellular space] | several | - | WP_025819450.1 and WP_025819451.1 and WP_025821585.1 and WP_025821586.1 and WP_025821587.1 | -
KDOPS: 3-deoxy -D-manno-octulosonic -acid 8-phosphate synthase | D-Arabinose 5-phosphate + H2O + Phosphoenolpyruvate => 3-Deoxy-D-manno-octulosonate 8-phosphate + Phosphate | cytosol | 2.5.1.55 | WP_025819250.1 | -
KDOPP: 3-deoxy-manno-octulosonate-8-phosphatase | H2O + 3-Deoxy-D-manno-octulosonate 8-phosphate => 3-Deoxy-D-manno-2-octulosonate + Phosphate | cytosol | 3.1.3.45 | WP_025821584.1 | -
KDOCT2: 3-deoxy-manno-octulosonate cytidylyltransferase | CTP + 3-Deoxy-D-manno-2-octulosonate => CMP-3-deoxy-D-manno-octulosonate + Diphosphate | cytosol | 2.7.7.38 | WP_025821426.1 | -
MOAT: 3-deoxy-D-manno-octulosonic acid transferase | CMP-3-deoxy-D-manno-octulosonate + 2,3,2'3'-Tetrakis(beta-hydroxymyristoyl)-D-glucosaminyl-1,6-beta-D-glucosamine 1,4'-bisphosphate => CMP + H+ + KDO-lipid IV(A) | cytosol | 2.4.99.12 | WP_025822085.1 | -
MOAT2: 3-deoxy-D-manno-octulosonic acid transferase | CMP-3-deoxy-D-manno-octulosonate + KDO-lipid IV(A) => CMP + H+ + KDO(2)-lipid IV(A) | cytosol | 2.4.99.13 | WP_025822085.1 | -
EDTXS1: Endotoxin Synthesis (lauroyl transferase) | Dodecanoyl-ACP (n-C12:0ACP) + KDO(2)-lipid IV(A) => Acyl carrier protein + KDO(2)-lipid IV(A) with laurate | cytosol | 2.3.1.241 | WP_025821087.1 | -
UAGAAT: UDP-N-acetylglucosamine acyltransferase | (R)-3-Hydroxytetradecanoyl-[acyl-carrier protein] + UDP-N-acetyl-D-glucosamine <=> Acyl carrier protein + UDP-3-O-(3-hydroxytetradecanoyl)-N-acetylglucosamine | cytosol | 2.3.1.129 | WP_025819973.1 or (WP_025819973.1 and WP_025820657.1) | -
UHGADA: UDP-3-O-acetylglucosamine deacetylase | H2O + UDP-3-O-(3-hydroxytetradecanoyl)-N-acetylglucosamine => Acetate + UDP-3-O-(3-hydroxytetradecanoyl)-D-glucosamine | cytosol | 3.5.1.108 | WP_025821043.1 | -
U23GAAT: UDP-3-O-(3-hydroxymyristoyl)glucosamine acyltransferase | (R)-3-Hydroxytetradecanoyl-[acyl-carrier protein] + UDP-3-O-(3-hydroxytetradecanoyl)-D-glucosamine => Acyl carrier protein + H+ + UDP-2,3-bis(3-hydroxytetradecanoyl)glucosamine | cytosol | 2.3.1.191 | WP_025819971.1 | -
LPADSS: Lipid A disaccaride synthase | 2,3-Bis(3-hydroxytetradecanoyl)-beta-D-glucosaminyl 1-phosphate + UDP-2,3-bis(3-hydroxytetradecanoyl)glucosamine => H+ + Lipid A Disaccharide + UDP | cytosol | 2.4.1.182 | WP_037469008.1 | -
TDSK: Tetraacyldisaccharide 4'kinase | ATP + Lipid A Disaccharide => ADP + H+ + 2,3,2'3'-Tetrakis(beta-hydroxymyristoyl)-D-glucosaminyl-1,6-beta-D-glucosamine 1,4'-bisphosphate | cytosol | 2.7.1.130 | WP_025820594.1 | -
USHD: UDP-sugar hydrolase | H2O + UDP-2,3-bis(3-hydroxytetradecanoyl)glucosamine => 2 H+ + 2,3-Bis(3-hydroxytetradecanoyl)-beta-D-glucosaminyl 1-phosphate + UMP | cytosol | 3.6.1.54 | WP_025820620.1 or WP_037469027.1 | -
EDTXS2: Endotoxin Synthesis (myristoyl transferase) | KDO(2)-lipid IV(A) with laurate + Myristoyl-ACP (n-C14:0ACP) => Acyl carrier protein + KDO(2)-lipid (A) | cytosol | 2.3.1.243 | WP_025820159.1 | -
HEPT1: Heptosyltransferase I (LPS core synthesis) | ADP-L-glycero-D-manno-heptose + KDO(2)-lipid (A) => ADP + H+ + Heptosyl-kdo2-lipidA | cytosol | 2.4 | - | -
HEPT2: Heptosyltransferase II (LPS core synthesis) | ADP-L-glycero-D-manno-heptose + Heptosyl-kdo2-lipidA => ADP + H+ + Heptosyl-heptosyl-kdo2-lipidA | cytosol | 2 | WP_025822081.1 | -
GLCTR4: Glucosyltransferase (LPS core synthesis) (glucosyl-(1->4Hep1)-heptosyl-(1->3)-heptosyl-(1->5)-kdo2-lipidA) | Heptosyl-heptosyl-kdo2-lipidA + UDPglucose => H+ + UDP + Glucosyl-heptosyl-heptosyl-kdo2-lipidA | cytosol | - | - | -
HEPT5: Heptosyltransferase (LPS core synthesis) (heptosyl-(1->3Hep2)-glucosyl-(1->4Hep1)-heptosyl-(1->3)-heptosyl-(1->5)-kdo2-lipidA) | ADP-L-glycero-D-manno-heptose + Glucosyl-heptosyl-heptosyl-kdo2-lipidA => ADP + H+ + Heptosyl-glucosyl-heptosyl-heptosyl-kdo2-lipidA | cytosol | - | - | -
GM1LIPAabcpp: Geobacter metallireucens modelified lipid A transport via ABC system (periplasm) | ATP [cytosol] + H2O [cytosol] + Heptosyl-glucosyl-heptosyl-heptosyl-kdo2-lipidA [cytosol] => ADP [cytosol] + H+ [cytosol] + Phosphate [cytosol] + Heptosyl-glucosyl-heptosyl-heptosyl-kdo2-lipidA [periplasm] | several | - | WP_084266989.1 | -
LA4NTGM1pp: 4-amino-4-deoxy-L-arabinotransferase (LPS lipid A modification, periplasmic face of membrane)) | Undecaprenyl phosphate-4-amino-4-deoxy-L-arabinose + Heptosyl-glucosyl-heptosyl-heptosyl-kdo2-lipidA => Undecaprenyl phosphate + 4-Amino-4-deoxy-L-arabinose modified core oligosaccharide lipid A (G. metallireducens, variant 1) | periplasm | - | - | -
GM1LIPAabctex: G. metallireducens core lipid A transport via ABC system (periplasm to extracellular) | ATP [cytosol] + H2O [cytosol] + 4-Amino-4-deoxy-L-arabinose modified core oligosaccharide lipid A (G. metallireducens, variant 1) [periplasm] => ADP [cytosol] + H+ [cytosol] + Phosphate [cytosol] + 4-Amino-4-deoxy-L-arabinose modified core oligosaccharide lipid A (G. metallireducens, variant 1) [extracellular space] | several | - | - | -
UDCPPtppi: Undecaprenyl phosphate transport (cytoplasm to periplasm) | Undecaprenyl phosphate [periplasm] => Undecaprenyl phosphate [cytosol] | several | - | - | -
LIPAabcpp: Lipid A transport via ABC system (periplasm) | ATP [cytosol] + H2O [cytosol] + KDO(2)-lipid (A) [cytosol] => ADP [cytosol] + H+ [cytosol] + Phosphate [cytosol] + KDO(2)-lipid (A) [periplasm] | several | - | WP_025821049.1 or WP_084266989.1 | -
LIPAabctex: Lipid A transport via ABC system (periplasm to extracellular) | ATP [cytosol] + H2O [cytosol] + KDO(2)-lipid (A) [periplasm] => ADP [cytosol] + H+ [cytosol] + Phosphate [cytosol] + KDO(2)-lipid (A) [extracellular space] | several | - | WP_025819450.1 and WP_025819451.1 and WP_025821585.1 and WP_025821586.1 and WP_025821587.1 | -
PETNT161pp: Phosphoethanolamine transferase (c-C16:1) | KDO(2)-lipid (A) + Phosphatidylethanolamine (dihexadec-9enoyl, n-C16:1) => 1,2-Diacyl-sn-glycerol (dihexadec-9-enoyl, n-C16:1) + Phosphoethanolamine KDO(2)-lipid (A) | periplasm | - | WP_025820374.1 | -
ENLIPAabctex: Phosphoethanolamine lipid A transport via ABC system (periplasm to extracellular) | ATP [cytosol] + H2O [cytosol] + Phosphoethanolamine KDO(2)-lipid (A) [periplasm] => ADP [cytosol] + H+ [cytosol] + Phosphate [cytosol] + Phosphoethanolamine KDO(2)-lipid (A) [extracellular space] | several | - | WP_025819450.1 and WP_025819451.1 and WP_025821585.1 and WP_025821586.1 and WP_025821587.1 | -
PETNT181pp: Phosphoethanolamine transferase (c-C16:1) | KDO(2)-lipid (A) + Phosphatidylethanolamine (dioctadec-11-enoyl, n-C18:1) => 1,2-Diacyl-sn-glycerol (dioctadec-11-enoyl, n-C18:1) + Phosphoethanolamine KDO(2)-lipid (A) | periplasm | - | WP_025820374.1 | -
EDTXS3: Endotoxin Synthesis (palmitoleoyl ACP) | Cis-hexadec-9-enoyl-[acyl-carrier protein] (n-C16:1) + KDO(2)-lipid IV(A) => Acyl carrier protein + KDO(2)-lipid IV(A) with palmitoleoyl | cytosol | - | - | -
EDTXS4: Endotoxin Synthesis (myristoyl transferase) | KDO(2)-lipid IV(A) with palmitoleoyl + Myristoyl-ACP (n-C14:0ACP) => Acyl carrier protein + Cold adapted KDO(2)-lipid (A) | cytosol | - | WP_025820159.1 | -
LIPACabcpp: Lipid (cold) A transport via ABC system (periplasm) | ATP [cytosol] + H2O [cytosol] + Cold adapted KDO(2)-lipid (A) [cytosol] => ADP [cytosol] + H+ [cytosol] + Phosphate [cytosol] + Cold adapted KDO(2)-lipid (A) [periplasm] | several | - | WP_025821049.1 | -
CLIPAabctex: Cold lipid A transport via ABC system (periplasm to extracellular) | ATP [cytosol] + H2O [cytosol] + Cold adapted KDO(2)-lipid (A) [periplasm] => ADP [cytosol] + H+ [cytosol] + Phosphate [cytosol] + Cold adapted KDO(2)-lipid (A) [extracellular space] | several | - | WP_025819450.1 and WP_025819451.1 and WP_025821585.1 and WP_025821586.1 and WP_025821587.1 | -
S7PI: Sedoheptulose 7-phosphate isomerase | Sedoheptulose 7-phosphate => D-Glycero-D-manno-heptose 7-phosphate | cytosol | 5.3.1.28 | WP_025821188.1 or WP_025822643.1 | -
GMHEPK: D-glycero-D-manno-heptose 7-phosphate kinase | ATP + D-Glycero-D-manno-heptose 7-phosphate => ADP + D-Glycero-D-manno-heptose 1,7-bisphosphate + H+ | cytosol | - | WP_025821088.1 or WP_025822542.1 | -
GMHEPPA: D-glycero-D-manno-heptose 1,7-bisphosphate phosphatase | D-Glycero-D-manno-heptose 1,7-bisphosphate + H2O => D-Glycero-D-manno-heptose 1-phosphate + Phosphate | cytosol | - | WP_025823720.1 | -
GMHEPAT: D-glycero-D-manno-hepose 1-phosphate adenyltransferase | ATP + D-Glycero-D-manno-heptose 1-phosphate + H+ => ADP-D-glycero-D-manno-heptose + Diphosphate | cytosol | 2.7.7.70 | WP_025821088.1 or WP_025822542.1 | -
AGMHE: ADP-D-glycero-D-manno-heptose epimerase | ADP-D-glycero-D-manno-heptose => ADP-L-glycero-D-manno-heptose | cytosol | 5.1.3.20 | - | -
UDPGDC: UDP-glucuronate C-4'' decarboxylase | Nicotinamide adenine dinucleotide + UDP-D-glucuronate => CO2 + Nicotinamide adenine dinucleotide - reduced + UDP-4-keto-pyranose | cytosol | 1.1.1.305 | - | -
UDPKAAT: UDP-4''-ketopentose:UDP-4-amino-4-deoxy-L-arabinose aminotransferase | L-Glutamate + UDP-4-keto-pyranose <=> 2-Oxoglutarate + Uridine 5''-diphospho-{beta}-4-deoxy-4-amino-L-arabinose | cytosol | 2.6.1.87 | WP_025823321.1 | -
ULA4Ntppi: Transport (cytoplasm to periplasm) | Undecaprenyl phosphate-4-amino-4-deoxy-L-arabinose [cytosol] => Undecaprenyl phosphate-4-amino-4-deoxy-L-arabinose [periplasm] | several | - | - | -

Genes: WP_025819450.1, WP_025819451.1, WP_025821585.1, WP_025821586.1, WP_025821587.1, WP_025821087.1, WP_025820159.1, WP_084266989.1, WP_025821088.1, WP_025822542.1, WP_025823720.1, WP_025822081.1, WP_025821426.1, WP_025821584.1, WP_025819250.1, WP_025821049.1, WP_037469008.1, WP_025822085.1, WP_025820374.1, WP_025821188.1, WP_025822643.1, WP_025820594.1, WP_025819971.1, WP_025819973.1, WP_025820657.1, WP_025823321.1, WP_025821043.1, WP_025820620.1, WP_037469027.1